MapMan bin: RNA processing > pre-mRNA splicing > spliceosome-associated non-snRNP MOS4-associated complex (MAC) > recruitment to spliceosome
Species: Eucalyptus grandis
Database: MapMan bin assignment (PLAZA 5.0)
Identifier: 16.2.5.3
Parent bin: RNA processing > pre-mRNA splicing > spliceosome-associated non-snRNP MOS4-associated complex (MAC)
Child terms with annotated genes: RNA processing > pre-mRNA splicing > spliceosome-associated non-snRNP MOS4-associated complex (MAC) > recruitment to spliceosome > arginine methyltransferase (PRMT5/CAU1) (1)

RNA processing > pre-mRNA splicing > spliceosome-associated non-snRNP MOS4-associated complex (MAC) > recruitment to spliceosome > arginine methyltransferase (PRMT5/CAU1) (1):
- LOC104442376 (protein arginine N-methyltransferase 1.5)
